Urea degradation in Botrytis porri

Class: Nitrogen metabolism. Proteins placed by automatic annotation (unreviewed entries).

Sub-pathway: CO(2) and NH(3) from urea (urease route)
Step 1 of 1: urease (EC 3.5.1.5). Genes: BPOR_0270g00080 (A0A4Z1KRC3)
  urea + 2 H2O + H(+) = hydrogencarbonate + 2 NH4(+) [RHEA:20557]
